Xylene degradation - Acinetobacter baumannii MDR-TJ
KEGG pathway abr00622
Organism: Acinetobacter baumannii MDR-TJ (Prokaryotes > Bacteria > other Gammaproteobacteria > Acinetobacter)
Genes are placed on KEGG's reference pathway by orthology. The organism may not use every step.
Class: Metabolism > Xenobiotics biodegradation and metabolism

[Benzoate degradation, benzoate => catechol / methylbenzoate => methylcatechol (module M00551, complete in this genome)]
(1) Benzoate => (1R,6S)-1,6-Dihydroxycyclohexa-2,4-diene-1-carboxylate. Benzoate + NADH + H+ + Oxygen <=> (1R,6S)-1,6-Dihydroxycyclohexa-2,4-diene-1-carboxylate + NAD+ (R05621, EC 1.14.12.10). Catalysed by benzoate/toluate 1,2-dioxygenase subunit alpha: ABTJ_02514; benzoate/toluate 1,2-dioxygenase subunit beta: ABTJ_02515; benzoate/toluate 1,2-dioxygenase reductase component: ABTJ_02516.
(2) (1R,6S)-1,6-Dihydroxycyclohexa-2,4-diene-1-carboxylate => Catechol. (1R,6S)-1,6-Dihydroxycyclohexa-2,4-diene-1-carboxylate + NAD+ <=> Catechol + NADH + CO2 + H+ (R00813, EC 1.3.1.25). Catalysed by dihydroxycyclohexadiene carboxylate dehydrogenase: ABTJ_02517.
(3) New starting compound: Toluate => cis-1,2-Dihydroxy-4-methylcyclohexa-3,5-diene-1-carboxylate. Toluate + Oxygen + NADH + H+ <=> cis-1,2-Dihydroxy-4-methylcyclohexa-3,5-diene-1-carboxylate + NAD+ (R05290, EC 1.14.12.-). Catalysed by benzoate/toluate 1,2-dioxygenase subunit alpha: ABTJ_02514; benzoate/toluate 1,2-dioxygenase subunit beta: ABTJ_02515; benzoate/toluate 1,2-dioxygenase reductase component: ABTJ_02516.
(4) cis-1,2-Dihydroxy-4-methylcyclohexa-3,5-diene-1-carboxylate => 4-Methylcatechol. cis-1,2-Dihydroxy-4-methylcyclohexa-3,5-diene-1-carboxylate + NAD+ <=> 4-Methylcatechol + CO2 + NADH + H+ (R05292, EC 1.3.1.67). Catalysed by dihydroxycyclohexadiene carboxylate dehydrogenase: ABTJ_02517.
(5) New starting compound: o-Toluate => 1,2-Dihydroxy-6-methylcyclohexa-3,5-dienecarboxylate. o-Toluate + Oxygen + NADH + H+ <=> 1,2-Dihydroxy-6-methylcyclohexa-3,5-dienecarboxylate + NAD+ (R05428, EC 1.14.12.-). Catalysed by benzoate/toluate 1,2-dioxygenase subunit alpha: ABTJ_02514; benzoate/toluate 1,2-dioxygenase subunit beta: ABTJ_02515; benzoate/toluate 1,2-dioxygenase reductase component: ABTJ_02516.
(6) 1,2-Dihydroxy-6-methylcyclohexa-3,5-dienecarboxylate => 2,3-Dihydroxytoluene. 1,2-Dihydroxy-6-methylcyclohexa-3,5-dienecarboxylate + NAD+ <=> 2,3-Dihydroxytoluene + NADH + CO2 + H+ (R05314, EC 1.3.1.68). Catalysed by dihydroxycyclohexadiene carboxylate dehydrogenase: ABTJ_02517.
(7) New starting compound: m-Methylbenzoate => 1,6-Dihydroxy-5-methylcyclohexa-2,4-dienecarboxylate. m-Methylbenzoate + NADH + Oxygen + H+ <=> 1,6-Dihydroxy-5-methylcyclohexa-2,4-dienecarboxylate + NAD+ (R05665, EC 1.14.12.-). Catalysed by benzoate/toluate 1,2-dioxygenase subunit alpha: ABTJ_02514; benzoate/toluate 1,2-dioxygenase subunit beta: ABTJ_02515; benzoate/toluate 1,2-dioxygenase reductase component: ABTJ_02516.
(8) 1,6-Dihydroxy-5-methylcyclohexa-2,4-dienecarboxylate => 2,3-Dihydroxytoluene. 1,6-Dihydroxy-5-methylcyclohexa-2,4-dienecarboxylate + NAD+ <=> 2,3-Dihydroxytoluene + CO2 + NADH + H+ (R05309, EC 1.3.1.-). Catalysed by dihydroxycyclohexadiene carboxylate dehydrogenase: ABTJ_02517.

[Further reactions]
- Toluate => cis-1,2-Dihydroxy-4-methylcyclohexa-3,5-diene-1-carboxylate. Toluate + Oxygen + NADPH + H+ <=> cis-1,2-Dihydroxy-4-methylcyclohexa-3,5-diene-1-carboxylate + NADP+ (R05291, EC 1.14.12.-). Catalysed by benzoate/toluate 1,2-dioxygenase subunit alpha: ABTJ_02514; benzoate/toluate 1,2-dioxygenase subunit beta: ABTJ_02515; benzoate/toluate 1,2-dioxygenase reductase component: ABTJ_02516.
- cis-1,2-Dihydroxy-4-methylcyclohexa-3,5-diene-1-carboxylate => 4-Methylcatechol. cis-1,2-Dihydroxy-4-methylcyclohexa-3,5-diene-1-carboxylate + NADP+ <=> 4-Methylcatechol + CO2 + NADPH + H+ (R05293, EC 1.3.1.67). Catalysed by dihydroxycyclohexadiene carboxylate dehydrogenase: ABTJ_02517.

[Modules complete in this genome]
- Benzoate degradation, benzoate => catechol / methylbenzoate => methylcatechol (M00551)
